RNA biosynthesis > RNA polymerase II-dependent transcription > transcription co-activation > SAGA complex > SPT recruitment module > component ADA1
Zostera marina, MapMan bin assignment (PLAZA 5.0)

Identifier: 15.3.4.3.3.2
Parent bin: RNA biosynthesis > RNA polymerase II-dependent transcription > transcription co-activation > SAGA complex > SPT recruitment module

Genes assigned to this bin (2):
- Zosma03g00500
- Zosma05g22600
